MapMan bin: Protein modification > methylation
Species: Ananas comosus
Database: MapMan bin assignment (PLAZA 5.0)
Identifier: 18.10
Parent bin: Protein modification
Child terms with annotated genes: Protein modification > methylation > glutamate O-carboxy-methyltransferase (1); Protein modification > methylation > type-II arginine N-methyltransferase (PRMT7) (1); Protein modification > methylation > protein-S-isoprenylcysteine O-carboxy-methyltransferase (1)

Protein modification > methylation > glutamate O-carboxy-methyltransferase (1):
- LOC109728727 (O-methyltransferase MdmC-like)

Protein modification > methylation > type-II arginine N-methyltransferase (PRMT7) (1):
- LOC109728591 (protein arginine N-methyltransferase 7)

Protein modification > methylation > protein-S-isoprenylcysteine O-carboxy-methyltransferase (1):
Aco008266
